Pathway: Novobiocin biosynthesis - Enterococcus casseliflavus
KEGG pathway ecas00401
Organism: Enterococcus casseliflavus (Prokaryotes > Bacteria > Bacilli > Enterococcus)
Genes are placed on KEGG's reference pathway by orthology. The organism may not use every step.
Class: Metabolism > Biosynthesis of other secondary metabolites

[Reactions]
  L-Tyrosine <=> 3-(4-Hydroxyphenyl)pyruvate. L-Tyrosine + 2-Oxoglutarate <=> 3-(4-Hydroxyphenyl)pyruvate + L-Glutamate (R00734, EC 2.6.1.9). Catalysed by histidinol-phosphate aminotransferase: ECBG_00101.
  Prephenate => 3-(4-Hydroxyphenyl)pyruvate. Prephenate + NAD+ <=> 3-(4-Hydroxyphenyl)pyruvate + CO2 + NADH + H+ (R01728, EC 1.3.1.12). Catalysed by prephenate dehydrogenase: ECBG_00972.
